UMP biosynthesis via de novo pathway in Saccharothrix texasensis

Class: Pyrimidine metabolism. Proteins placed by automatic annotation (unreviewed entries).

Sub-pathway: (S)-dihydroorotate from bicarbonate
Step 1 of 3: carbamoyl-phosphate synthase (glutamine-hydrolyzing) (EC 6.3.5.5); glutaminase (EC 3.5.1.2). Genes: carA (EDD40_6888, A0A3N1HG41)
  hydrogencarbonate + L-glutamine + 2 ATP + H2O = carbamoyl phosphate + L-glutamate + 2 ADP + phosphate + 2 H(+) [RHEA:18633]
  L-glutamine + H2O = L-glutamate + NH4(+) [RHEA:15889]
Step 1 of 3: carbamoyl-phosphate synthase (glutamine-hydrolyzing) (EC 6.3.5.5); carbamoyl-phosphate synthase (ammonia) (EC 6.3.4.16). Genes: carB (EDD40_6889, A0A3N1HG28)
  hydrogencarbonate + L-glutamine + 2 ATP + H2O = carbamoyl phosphate + L-glutamate + 2 ADP + phosphate + 2 H(+) [RHEA:18633]
  hydrogencarbonate + NH4(+) + 2 ATP = carbamoyl phosphate + 2 ADP + phosphate + 2 H(+) [RHEA:18029]
Step 2 of 3: aspartate carbamoyltransferase (EC 2.1.3.2). Genes: pyrB (EDD40_6885, A0A3N1HG04)
  carbamoyl phosphate + L-aspartate = N-carbamoyl-L-aspartate + phosphate + H(+) [RHEA:20013]
Step 3 of 3: dihydroorotase (EC 3.5.2.3). Genes: pyrC (EDD40_6886, A0A3N1HG40)
  (S)-dihydroorotate + H2O = N-carbamoyl-L-aspartate + H(+) [RHEA:24296]

Sub-pathway: orotate from (S)-dihydroorotate (quinone route)
Step 1 of 1: dihydroorotate dehydrogenase (quinone) (EC 1.3.5.2). Genes: pyrD (EDD40_6272, A0A3N1HEF0)
  (S)-dihydroorotate + a quinone = orotate + a quinol [RHEA:30187]

Sub-pathway: UMP from orotate
Step 1 of 2: orotate phosphoribosyltransferase (EC 2.4.2.10). Genes: pyrE (EDD40_4888, A0A3N1HAE8)
  orotidine 5'-phosphate + diphosphate = orotate + 5-phospho-alpha-D-ribose 1-diphosphate [RHEA:10380]
Step 2 of 2: orotidine-5'-phosphate decarboxylase (EC 4.1.1.23). Genes: pyrF (EDD40_6890, A0A3N1HG12)
  orotidine 5'-phosphate + H(+) = UMP + CO2 [RHEA:11596]
